One subsystem of EMBL GEMs Kribbella flavida DSM 17836, a genome-scale metabolic model of Kribbella flavida DSM 17836: 5 reactions and 2 genes.
The model file names no subsystems; reactions are grouped by the subsystem or pathway that their identifiers have in BiGG, VMH, KEGG or MetaCyc, so a group may be only a fragment of its pathway.

reaction | equation | compartment | EC | gene rule | PMID
DCPDPS | Farnesyl diphosphate + 7 Isopentenyl diphosphate -> 7 Diphosphate + (E,E,E,E,E,E,E,Z,Z) Decaprenyl diphosphate | cytosol | - | - | -
UDPDPS2 | Isopentenyl diphosphate + (E,E,E,E,E,E,E,Z,Z) Decaprenyl diphosphate -> Diphosphate + Undecaprenyl diphosphate | cytosol | - | WP_012920079.1 | -
Decaprenyl synthase | Farnesyl diphosphate + 7 Isopentenyl diphosphate -> 7 Diphosphate + All trans Decaprenyl diphosphate | cytosol | 2.5.1.91 | - | -
Undecaprenyl-diphosphate synthase | Isopentenyl diphosphate + All trans Decaprenyl diphosphate -> Diphosphate + Undecaprenyl diphosphate | cytosol | - | WP_012920079.1 | -
2C-methyl-D-erythritol 2,4 cyclodiphosphate dehydratase | 2-C-methyl-D-erythritol 2,4-cyclodiphosphate + H+ -> 1-hydroxy-2-methyl-2-(E)-butenyl 4-diphosphate + H2O | cytosol | - | WP_012920636.1 | -

Genes: WP_012920636.1, WP_012920079.1

Subsystem: Polyprenyl Metabolism